1,4-dihydroxy-2-naphthoate biosynthesis in Dyadobacter jejuensis

Class: Quinol/quinone metabolism. Proteins placed by automatic annotation (unreviewed entries).

Sub-pathway: 1,4-dihydroxy-2-naphthoate from chorismate
Step 2 of 7: 2-succinyl-5-enolpyruvyl-6-hydroxy-3-cyclohexene-1-carboxylic-acid synthase (EC 2.2.1.9). Genes: menD (CLV98_103332, A0A316AQ56)
  isochorismate + 2-oxoglutarate + H(+) = 5-enolpyruvoyl-6-hydroxy-2-succinyl-cyclohex-3-ene-1-carboxylate + CO2 [RHEA:25593]
Step 6 of 7: 1,4-dihydroxy-2-naphthoyl-CoA synthase (EC 4.1.3.36). Genes: menB (CLV98_103414, A0A316ANH4)
  2-succinylbenzoyl-CoA + H(+) = 1,4-dihydroxy-2-naphthoyl-CoA + H2O [RHEA:26562]
